Pentose phosphate pathway in Lactobacillus concavus DSM 17758
Subsystem of EMBL GEMs Lactobacillus concavus DSM 17758, a genome-scale metabolic model of Lactobacillus concavus DSM 17758. It holds 8 reactions and 8 genes.
The model file names no subsystems; reactions are grouped by the subsystem or pathway that their identifiers have in BiGG, VMH, KEGG or MetaCyc, so a group may be only a fragment of its pathway.

1. 2-dehydro-3-deoxy-phosphogluconate aldolase, EC 4.1.2.55
   2-Dehydro-3-deoxy-D-gluconate 6-phosphate => Glyceraldehyde 3-phosphate + Pyruvate  (cytosol)
   Genes: WP_057822751.1

2. Transketolase, EC 2.2.1.1
   D-Erythrose 4-phosphate + D-Xylulose 5-phosphate <=> D-Fructose 6-phosphate + Glyceraldehyde 3-phosphate  (cytosol)

3. Glucose 6-phosphate dehydrogenase, EC 1.1.1.49
   D-Glucose 6-phosphate + NADP+ <=> 6-phospho-D-glucono-1,5-lactone + H+ + NADPH  (cytosol)
   Genes: WP_057823143.1

4. 6-phosphogluconolactonase, EC 3.1.1.31
   6-phospho-D-glucono-1,5-lactone + H2O => 6-Phospho-D-gluconate + H+  (cytosol)
   Genes: WP_057824892.1

5. Phosphogluconate dehydrogenase, EC 1.1.1.44
   6-Phospho-D-gluconate + NADP+ => CO2 + NADPH + D-Ribulose 5-phosphate  (cytosol)
   Genes: WP_057823799.1

6. Ribulose 5-phosphate 3-epimerase, EC 5.1.3.1
   D-Ribulose 5-phosphate <=> D-Xylulose 5-phosphate  (cytosol)
   Genes: WP_057824480.1 or WP_057824668.1

7. Ribose-5-phosphate isomerase, EC 5.3.1.6
   Alpha-D-Ribose 5-phosphate <=> D-Ribulose 5-phosphate  (cytosol)
   Genes: WP_057823901.1

8. Glucose 6 phosphate isomerase, EC 5.3.1.9
   D-Glucose 6-phosphate <=> Beta D glucose 6 phosphate  (cytosol)
   Genes: WP_057823872.1